Organism: Lonicera japonica
Source: MapMan bin assignment (PLAZA 5.0)

Genes assigned to this bin (3):
- Lj6C718T8
- Lj2A1177G35
- Lj3A849G42

MapMan bin: RNA biosynthesis > transcriptional regulation > transcription factor (HUA2)
Identifier: 15.5.47
Parent bin: RNA biosynthesis > transcriptional regulation
